Organism: Musa acuminata
Source: MapMan bin assignment (PLAZA 5.0)

Genes assigned to this bin (3):
- Ma05_g29510
- Ma03_g12430
- Ma01_g11760

MapMan bin: Chromatin organisation > nucleosome remodeling > INO80 chromatin remodeling complex > component IES2
Identifier: 12.4.3.5
Parent bin: Chromatin organisation > nucleosome remodeling > INO80 chromatin remodeling complex
